Prephenate biosynthesis in Planococcus koreensis

Class: Metabolic intermediate biosynthesis. Proteins placed by automatic annotation (unreviewed entries).

Sub-pathway: prephenate from chorismate
Step 1 of 1: chorismate mutase (EC 5.4.99.5). Genes: HNQ44_000104 (A0A7W8CR87)
  chorismate = prephenate [RHEA:13897]
